wogonin metabolism

Organism: Eucalyptus grandis
Source: EgrandisCyc enzyme list, placed on PMN pathways by enzyme name (computationally predicted pathway/genome database)

Identifier: PWY-7213
Pathway class: Flavone Biosynthesis
Evidence in the reference record: computational

Summary (from the reference record of this pathway):
Scutellaria baicalensis (Baikal skullcap), a species of the Lamiacea family, belongs to the 50 most important medicinal herbs used in traditional Chinese medicine. Especially the roots of this plant are rich on flavones which are characteristic tracer compounds in Scutellaria plants. The flavone aglycones and glucuronide baicalin, baicalein (see baicalein metabolism), wogonin 7-O-β-D-glucuronate and wogonin are the most extensively studied flavones from Scutellaria and have shown interesting pharmacological properties [PMID 20708926]. Wogonin has been shown its antitumor properties by inducing apoptosis in malignant cells [PMID 23371323], inhibits the hydrogen peroxide induced vascular permeability which may have therapeutic potential for treating breast cancer [PMID 23246481], showed neuro-protective properties in human neural stem cells [PMID 23063682] and has been successfully tested as agent against ocular diseases [PMID 22928823]. The metabolism of wogonin comprises 7-O-glucurosylation [PMID 10724177], deglucuronidation, [PMID 8593473], [PMID 10858442] and 7-O-glucosylation [PMID 10872235] reactions. In contrary to baicalein the 8-methylated flavone wogonin is not an accepted substrate for cell wall peroxidases and therefore not involved in the detoxification of hydrogen peroxide (see baicalein degradation (hydrogen peroxide detoxification)).

Reactions in order:
1. UDP-α-D-glucuronate + wogonin => UDP + wogonin 7-O-β-D-glucuronate + H+ (EC 2.4.1.253; RXN-14060)
   enzyme: wogonin 7-O-glucuronosyltransferase, encoded by Eucgr.A02710
   follows step 2
2. wogonin 7-O-β-D-glucuronate + H2O => wogonin + D-glucopyranuronate (EC 3.2.1.167; RXN-14062)
   no enzyme is linked to this step in the database
3. wogonin + UDP-α-D-glucose => wogonin 7-O-β-D-glucoside + UDP + H+ (EC 2.4.1; RXN-14239)
   no enzyme is linked to this step in the database

Genes (1): Eucgr.A02710
